Porphyrin metabolism - Myotis yumanensis (Yuma myotis)
KEGG pathway myum00860
Organism: Myotis yumanensis (Yuma myotis) (Eukaryotes > Animals > Mammals > Chiroptera)
Projected from a reference pathway through KEGG orthologs, so not all of it need apply to this organism.
Class: Metabolism > Metabolism of cofactors and vitamins

[Heme biosynthesis, animals and fungi, glycine => heme (module M00868, complete in this genome)]
(1) Glycine => 5-Aminolevulinate. Succinyl-CoA + Glycine <=> 5-Aminolevulinate + CoA + CO2 (R00830, EC 2.3.1.37). Catalysed by 5-aminolevulinate synthase: ALAS1 (138992519).
(2) 5-Aminolevulinate => Porphobilinogen. 2 5-Aminolevulinate <=> Porphobilinogen + 2 H2O (R00036, EC 4.2.1.24). Catalysed by porphobilinogen synthase: ALAD (139020842).
(3) Porphobilinogen => Hydroxymethylbilane. 4 Porphobilinogen + H2O <=> Hydroxymethylbilane + 4 Ammonia (R00084, EC 2.5.1.61). Catalysed by hydroxymethylbilane synthase: HMBS (139017582).
(4) Hydroxymethylbilane => Uroporphyrinogen III. Hydroxymethylbilane <=> Uroporphyrinogen III + H2O (R03165, EC 4.2.1.75). Catalysed by uroporphyrinogen-III synthase: UROS (139022221).
(5) Uroporphyrinogen III => Coproporphyrinogen III. Uroporphyrinogen III <=> Coproporphyrinogen III + 4 CO2 (R03197, EC 4.1.1.37). Catalysed by uroporphyrinogen decarboxylase: UROD (139003259).
(6) Coproporphyrinogen III => Protoporphyrinogen IX. Coproporphyrinogen III + Oxygen <=> Protoporphyrinogen IX + 2 CO2 + 2 H2O (R03220, EC 1.3.3.3). Catalysed by coproporphyrinogen III oxidase: CPOX (139003807).
(7) Protoporphyrinogen IX => Protoporphyrin. Protoporphyrinogen IX + 3 Oxygen <=> Protoporphyrin + 3 Hydrogen peroxide (R03222, EC 1.3.3.4). Catalysed by protoporphyrinogen/coproporphyrinogen III oxidase: PPOX (138996442).
(8) Protoporphyrin => Heme. Protoporphyrin + Fe2+ <=> Heme + 2 H+ (R00310, EC 4.98.1.1). Catalysed by protoporphyrin/coproporphyrin ferrochelatase: FECH (139013899).

[Heme biosynthesis, bacteria, glutamyl-tRNA => coproporphyrin III => heme (module M00926, partly present)]
(1) L-Glutamyl-tRNA(Glu) => (S)-4-Amino-5-oxopentanoate. Reaction R04109. No gene is listed for this step.
(2) (S)-4-Amino-5-oxopentanoate => 5-Aminolevulinate. Reaction R02272. No gene is listed for this step.
(3) 5-Aminolevulinate => Porphobilinogen. Reaction R00036 (ALAD), as in step 2 of module M00868.
(4) Porphobilinogen => Hydroxymethylbilane. Reaction R00084 (HMBS), as in step 3 of module M00868.
(5) Hydroxymethylbilane => Uroporphyrinogen III. Reaction R03165 (UROS), as in step 4 of module M00868.
(6) Uroporphyrinogen III => Coproporphyrinogen III. Reaction R03197 (UROD), as in step 5 of module M00868.
(7) Coproporphyrinogen III => Coproporphyrin III. Coproporphyrinogen III + 3 Oxygen <=> Coproporphyrin III + 3 Hydrogen peroxide (R04178, EC 1.3.3.15). Catalysed by protoporphyrinogen/coproporphyrinogen III oxidase: PPOX.
(8) Coproporphyrin III => Fe-coproporphyrin III. Fe-coproporphyrin III + 2 H+ <=> Coproporphyrin III + Fe2+ (R11329, EC 4.99.1.9). Catalysed by protoporphyrin/coproporphyrin ferrochelatase: FECH.
(9) Fe-coproporphyrin III => Heme. Reaction R11522. No gene is listed for this step.

[Further reactions]
- L-Glutamate => L-Glutamyl-tRNA(Glu). tRNA(Glu) + L-Glutamate + ATP <=> L-Glutamyl-tRNA(Glu) + Diphosphate + AMP (R05578, EC 6.1.1.17). Catalysed by glutamyl-tRNA synthetase: EARS2 (139009386); bifunctional glutamyl/prolyl-tRNA synthetase: EPRS1 (138999309).
- Cob(II)yrinate a,c diamide => Adenosyl cobyrinate a,c diamide. 2 ATP + 2 Cob(II)yrinate a,c diamide + [Reduced NADPH---hemoprotein reductase] <=> 2 Triphosphate + 2 Adenosyl cobyrinate a,c diamide + [Oxidized NADPH---hemoprotein reductase] (R12184, EC 2.5.1.17). Catalysed by cob(I)alamin adenosyltransferase: MMAB (138997788).
- Cob(I)yrinate a,c diamide => Adenosyl cobyrinate a,c diamide. Cob(I)yrinate a,c diamide + ATP <=> Adenosyl cobyrinate a,c diamide + Triphosphate (R05220, EC 2.5.1.17). Catalysed by cob(I)alamin adenosyltransferase: MMAB.
- Uroporphyrinogen I => Coproporphyrinogen I. Uroporphyrinogen I <=> Coproporphyrinogen I + 4 CO2 (R04972, EC 4.1.1.37). Catalysed by uroporphyrinogen decarboxylase: UROD.
- Heme <=> Biliverdin + Fe2+. Heme + 3 [Reduced NADPH---hemoprotein reductase] + 3 Oxygen <=> Biliverdin + CO + Fe2+ + 3 [Oxidized NADPH---hemoprotein reductase] + 3 H2O (R00311, EC 1.14.14.18). Catalysed by heme oxygenase 1: HMOX1 (139007508).
- Fe2+ => Fe3+. Oxygen + 4 Fe2+ + 4 H+ <=> 4 Fe3+ + 2 H2O (R00078, EC 1.16.3.1). Catalysed by ferritin heavy chain: FTH1 (139018607), 139021137; ceruloplasmin: CP (139003733), 139003735; hephaestin: HEPHL1 (139018240); ferritin, mitochondrial: FTMT (139008153); frataxin: FXN (139021210).
- Biliverdin => Bilirubin. Bilirubin + NAD+ <=> Biliverdin + NADH + H+ (R02391, EC 1.3.1.24). Catalysed by biliverdin reductase: BLVRA (139016115); biliverdin reductase / flavin reductase: BLVRB (138997034).
- Bilirubin => Bilirubin beta-diglucuronide. 2 UDP-glucuronate + Bilirubin <=> 2 UDP + Bilirubin beta-diglucuronide (R02389, EC 2.4.1.17). Catalysed by glucuronosyltransferase: 138994433, 138995101, 138995128, 138995135, 138995208, 139007077, 139015126, 139015416.
- Bilirubin beta-diglucuronide => D-Urobilinogen. Bilirubin beta-diglucuronide + 2 H2O + 3 Reduced acceptor <=> D-Urobilinogen + 2 D-Glucuronate + 3 Acceptor (R04979, EC 3.2.1.31). Catalysed by beta-glucuronidase: 139006619, GUSB (139008998).
- Biliverdin => Bilirubin. Bilirubin + NADP+ <=> Biliverdin + NADPH + H+ (R02393, EC 1.3.1.24). Catalysed by biliverdin reductase: BLVRA; biliverdin reductase / flavin reductase: BLVRB.
- Heme => Heme O. Heme + H2O + trans,trans-Farnesyl diphosphate <=> Heme O + Diphosphate (R07411, EC 2.5.1.141). Catalysed by heme o synthase: COX10 (138993674).
- Heme O => Heme A. Heme O + H2O + 2 Acceptor <=> Heme A + 2 Reduced acceptor (R07412, EC 1.17.99.9). Catalysed by heme a synthase: COX15 (139021826).
- Cob(I)alamin => Cobamide coenzyme. ATP + Cob(I)alamin <=> Triphosphate + Cobamide coenzyme (R01492, EC 2.5.1.17). Catalysed by cob(I)alamin adenosyltransferase: MMAB.
- Cobinamide => Adenosyl cobinamide. ATP + Cobinamide <=> Triphosphate + Adenosyl cobinamide (R07268, EC 2.5.1.17). Catalysed by cob(I)alamin adenosyltransferase: MMAB.

[Modules complete in this genome]
- Heme biosynthesis, animals and fungi, glycine => heme (M00868)
